L-lysine biosynthesis via AAA pathway in Maribacter orientalis

Class: Amino-acid biosynthesis. Proteins placed by automatic annotation (unreviewed entries).

Sub-pathway: L-lysine from L-alpha-aminoadipate (fungal route)
Step 3 of 3: saccharopine dehydrogenase (NAD(+), L-lysine-forming) (EC 1.5.1.7). Genes: SAMN04488008_103133 (A0A1H7NCW9)
  L-saccharopine + NAD(+) + H2O = L-lysine + 2-oxoglutarate + NADH + H(+) [RHEA:12440]
